UMP biosynthesis via salvage pathway in Parahaemophilus pittmaniae

Class: Pyrimidine metabolism. Proteins placed by automatic annotation (unreviewed entries).

Sub-pathway: UMP from uridine
Step 1 of 1: uridine/cytidine kinase (EC 2.7.1.48). Genes: udk (NCTC13335_01950, A0A377J0V1)
  cytidine + ATP = CMP + ADP + H(+) [RHEA:24674]
  uridine + ATP = UMP + ADP + H(+) [RHEA:16825]

Sub-pathway: uracil from uridine (phosphorylase route)
Step 1 of 1: uridine phosphorylase (EC 2.4.2.3); pyrimidine-nucleoside phosphorylase (EC 2.4.2.2). Genes: udp (NCTC13335_00605, A0A377IX04)
  uridine + phosphate = alpha-D-ribose 1-phosphate + uracil [RHEA:24388]

Sub-pathway: UMP from uracil
Step 1 of 1: uracil phosphoribosyltransferase (EC 2.4.2.9). Genes: upp (NCTC13335_01260, A0A377IZJ6)
  UMP + diphosphate = 5-phospho-alpha-D-ribose 1-diphosphate + uracil [RHEA:13017]
